Complex: Predicted complex ADAMTS3-OR5F1-RNF10-RNF25 and others
Organism: Homo sapiens
Complex Portal accession: CPX-23818

Components:
ADAMTS3 (A disintegrin and metalloproteinase with thrombospondin motifs 3, UniProt O15072)
OR5F1 (Olfactory receptor 5F1, UniProt O95221)
UBE2D1 (Ubiquitin-conjugating enzyme E2 D1, UniProt P51668)
UBE2D3 (Ubiquitin-conjugating enzyme E2 D3, UniProt P61077)
UBE2D2 (Ubiquitin-conjugating enzyme E2 D2, UniProt P62837)
SLC2A7 (Solute carrier family 2, facilitated glucose transporter member 7, UniProt Q6PXP3)
RNF10 (E3 ubiquitin-protein ligase RNF10, UniProt Q8N5U6)
UBE2E3 (Ubiquitin-conjugating enzyme E2 E3, UniProt Q969T4)
RNF25 (E3 ubiquitin-protein ligase RNF25, UniProt Q96BH1)
UBE2D4 (Ubiquitin-conjugating enzyme E2 D4, UniProt Q9Y2X8)

hu.MAP: huMAP3_14486.1
Evidence: machine learning method evidence used in automatic assertion (ECO:0008004)